Peptidyl-diphthamide biosynthesis in Leptonychotes weddellii

Class: Protein modification. Proteins placed by automatic annotation (unreviewed entries).

Member: diphthine--ammonia ligase (EC 6.3.1.14). Genes: DPH6 (A0A2U3XGA2)
  diphthine-[translation elongation factor 2] + NH4(+) + ATP = diphthamide-[translation elongation factor 2] + AMP + diphosphate + H(+) [RHEA:19753]
Member: 2-(3-amino-3-carboxypropyl)histidine synthase (EC 2.5.1.108). Genes: DPH1 (A0A2U3YCM1)
  L-histidyl-[translation elongation factor 2] + S-adenosyl-L-methionine = 2-[(3S)-amino-3-carboxypropyl]-L-histidyl-[translation elongation factor 2] + S-methyl-5'-thioadenosine + H(+) [RHEA:36783]
Member: diphthine methyl ester synthase (EC 2.1.1.314). Genes: DPH5 (A0A2U3X9T0)
  2-[(3S)-amino-3-carboxypropyl]-L-histidyl-[translation elongation factor 2] + 4 S-adenosyl-L-methionine = diphthine methyl ester-[translation elongation factor 2] + 4 S-adenosyl-L-homocysteine + 3 H(+) [RHEA:42652]
Other members. Genes: DPH2 (A0A2U3Z026)
